L-methionine biosynthesis via de novo pathway in Pusillimonas noertemannii

Class: Amino-acid biosynthesis. Proteins placed by automatic annotation (unreviewed entries).

Sub-pathway: L-homoserine from L-aspartate
Step 1 of 3: aspartate kinase (EC 2.7.2.4). Genes: C7440_2596 (A0A2U1CLJ8)
  L-aspartate + ATP = 4-phospho-L-aspartate + ADP [RHEA:23776]
Step 2 of 3: aspartate-semialdehyde dehydrogenase (EC 1.2.1.11). Genes: asd (C7440_3741, A0A2U1CHD5)
  L-aspartate 4-semialdehyde + phosphate + NADP(+) = 4-phospho-L-aspartate + NADPH + H(+) [RHEA:24284]

Sub-pathway: L-methionine from L-homocysteine (MetE route)
Step 1 of 1: 5-methyltetrahydropteroyltriglutamate--homocysteine S-methyltransferase (EC 2.1.1.14). Genes: metE (C7440_2959, A0A2U1CK94)
  5-methyltetrahydropteroyltri-L-glutamate + L-homocysteine = tetrahydropteroyltri-L-glutamate + L-methionine [RHEA:21196]

Sub-pathway: L-methionine from L-homocysteine (MetH route)
Step 1 of 1: methionine synthase (EC 2.1.1.13). Genes: C7440_1925 (A0A2U1CN39)
  (6S)-5-methyl-5,6,7,8-tetrahydrofolate + L-homocysteine = (6S)-5,6,7,8-tetrahydrofolate + L-methionine [RHEA:11172]

Sub-pathway: O-succinyl-L-homoserine from L-homoserine
Step 1 of 1: homoserine O-succinyltransferase (EC 2.3.1.46). Genes: metXS (C7440_0490, A0A2U1CQK9)
  L-homoserine + succinyl-CoA = O-succinyl-L-homoserine + CoA [RHEA:22008]

Not placed at a step:
Other members. Genes: C7440_3596 (A0A2U1CI10)
